A KEGG organism pathway
Organism: Frateuria aurantia (Prokaryotes > Bacteria > other Gammaproteobacteria > Frateuria)
Derived from the reference map by orthology, which does not show that the pathway is active here.

Reactions:
- Acetyl phosphate <=> Acetate. ATP + Acetate <=> ADP + Acetyl phosphate (R00315, EC 2.7.2.1). Catalysed by acetate kinase: Fraau_1429.
- L-Glutamate => 2-Oxoglutarate. L-Glutamate + NAD+ + H2O <=> 2-Oxoglutarate + Ammonia + NADH + H+ (R00243, EC 1.4.1.2). Catalysed by glutamate dehydrogenase: Fraau_1886.
- Taurine => 5-L-Glutamyl-taurine. (5-L-Glutamyl)-peptide + Taurine <=> Peptide + 5-L-Glutamyl-taurine (R01687, EC 2.3.2.2). Catalysed by gamma-glutamyltranspeptidase / glutathione hydrolase: Fraau_1683.
- Taurine => Aminoacetaldehyde + Sulfite. Taurine + 2-Oxoglutarate + Oxygen <=> Sulfite + Aminoacetaldehyde + Succinate + CO2 (R05320, EC 1.14.11.17). Catalysed by taurine dioxygenase: Fraau_2155.

Name of this pathway: Taurine and hypotaurine metabolism - Frateuria aurantia
KEGG pathway fau00430
Class: Metabolism > Metabolism of other amino acids
